L-lysine biosynthesis via DAP pathway in Bipolaris oryzae ATCC 44560

Class: Amino-acid biosynthesis. Proteins placed by automatic annotation (unreviewed entries).

Sub-pathway: (S)-tetrahydrodipicolinate from L-aspartate
Step 2 of 4: aspartate-semialdehyde dehydrogenase (EC 1.2.1.11). Genes: COCMIDRAFT_88453 (W6ZDM2)
  L-aspartate 4-semialdehyde + phosphate + NADP(+) = 4-phospho-L-aspartate + NADPH + H(+) [RHEA:24284]
